Isopentenyl diphosphate biosynthesis via mevalonate pathway in Hermetia illucens

Class: Isoprenoid biosynthesis. Proteins placed by automatic annotation (unreviewed entries).

Sub-pathway: isopentenyl diphosphate from (R)-mevalonate
Step 1 of 3: mevalonate kinase (EC 2.7.1.36). Genes: HERILL_LOCUS2946 (A0A7R8YNL0)
  (R)-mevalonate + ATP = (R)-5-phosphomevalonate + ADP + H(+) [RHEA:17065]

Not placed at a step:
Other members. Genes: HERILL_LOCUS9034 (A0A7R8USN2)
